beta-Alanine metabolism - Martelella lutilitoris
KEGG pathway mlut00410
Organism: Martelella lutilitoris (Prokaryotes > Bacteria > Alphaproteobacteria > Martelella)
The steps and any description are KEGG's general ones. This genome's genes are matched to them by orthology.
Class: Metabolism > Metabolism of other amino acids

## Pyrimidine degradation, uracil => beta-alanine, thymine => 3-aminoisobutanoate (module M00046, complete in this genome)
1. Uracil <=> 5,6-Dihydrouracil. 5,6-Dihydrouracil + NAD+ <=> Uracil + NADH + H+ (R00977, EC 1.3.1.1). Catalysed by dihydropyrimidine dehydrogenase (NAD+) subunit PreT: JET14_05680; dihydropyrimidine dehydrogenase (NAD+) subunit PreA: preA (JET14_05675).
2. 5,6-Dihydrouracil <=> 3-Ureidopropionate. 5,6-Dihydrouracil + H2O <=> 3-Ureidopropionate (R02269, EC 3.5.2.2). Catalysed by dihydropyrimidinase: hydA (JET14_05645).
3. 3-Ureidopropionate <=> beta-Alanine. 3-Ureidopropionate + H2O <=> beta-Alanine + CO2 + Ammonia (R00905, EC 3.5.1.6). Catalysed by beta-ureidopropionase / N-carbamoyl-L-amino-acid hydrolase: JET14_05660, JET14_20175.
4. New starting compound: Thymine => (R)-5,6-Dihydrothymine. (R)-5,6-Dihydrothymine + NAD+ <=> Thymine + NADH + H+ (R11026, EC 1.3.1.1). Catalysed by dihydropyrimidine dehydrogenase (NAD+) subunit PreT: JET14_05680; dihydropyrimidine dehydrogenase (NAD+) subunit PreA: preA.
5. (R)-5,6-Dihydrothymine => (R)-3-Ureidoisobutyrate. (R)-5,6-Dihydrothymine + H2O <=> (R)-3-Ureidoisobutyrate (R03055, EC 3.5.2.2). Catalysed by dihydropyrimidinase: hydA.
6. (R)-3-Ureidoisobutyrate => (R)-3-Amino-2-methylpropanoate. (R)-3-Ureidoisobutyrate + H2O <=> (R)-3-Amino-2-methylpropanoate + CO2 + Ammonia (R04666, EC 3.5.1.6). Catalysed by beta-ureidopropionase / N-carbamoyl-L-amino-acid hydrolase: JET14_05660, JET14_20175.

## Further reactions
* 3-Oxopropanoate => Acetyl-CoA. 3-Oxopropanoate + CoA + NAD+ <=> Acetyl-CoA + CO2 + NADH + H+ (R00705, EC 1.2.1.18, 1.2.1.27). Catalysed by malonate-semialdehyde dehydrogenase (acetylating) / methylmalonate-semialdehyde dehydrogenase: JET14_14600.
* 3-Oxopropanoate => Acetyl-CoA. 3-Oxopropanoate + CoA + NADP+ <=> Acetyl-CoA + CO2 + NADPH + H+ (R00706, EC 1.2.1.18). Catalysed by malonate-semialdehyde dehydrogenase (acetylating) / methylmalonate-semialdehyde dehydrogenase: JET14_14600.
* 3-Oxopropanoate <=> beta-Alanine. L-Alanine + 3-Oxopropanoate <=> Pyruvate + beta-Alanine (R00907, EC 2.6.1.18). Catalysed by beta-alanine--pyruvate transaminase: JET14_04975.
* L-Aspartate => beta-Alanine. L-Aspartate <=> beta-Alanine + CO2 (R00489, EC 4.1.1.15). Catalysed by glutamate decarboxylase: JET14_00995.
* 3-Aminopropanal => beta-Alanine. 3-Aminopropanal + NAD+ + H2O <=> beta-Alanine + NADH + H+ (R00904, EC 1.2.1.3). Catalysed by aldehyde dehydrogenase (NAD+): JET14_04380, JET14_16085, JET14_08105.
* 4-Aminobutyraldehyde => 4-Aminobutanoate. 4-Aminobutyraldehyde + NAD+ + H2O <=> 4-Aminobutanoate + NADH + H+ (R02549, EC 1.2.1.19, 1.2.1.3). Catalysed by aldehyde dehydrogenase (NAD+): JET14_04380, JET14_16085, JET14_08105; aminobutyraldehyde dehydrogenase: JET14_18665.

## Modules complete in this genome
* Pyrimidine degradation, uracil => beta-alanine, thymine => 3-aminoisobutanoate (M00046)
